A KEGG organism pathway
Organism: Phytobacter ursingii (Prokaryotes > Bacteria > Enterobacteria > Phytobacter)
Projected from a reference pathway through KEGG orthologs, so not all of it need apply to this organism.

[Reactions]
  Chloroacetaldehyde => Chloroacetic acid. Chloroacetaldehyde + NAD+ + H2O <=> Chloroacetic acid + NADH + H+ (R05286, EC 1.2.1.3). Catalysed by aldehyde dehydrogenase (NAD+): AB182_11770.
  Chloroacetic acid => Glycolate. Chloroacetic acid + H2O <=> Glycolate + Hydrochloric acid (R05287, EC 3.8.1.3). Catalysed by haloacetate dehalogenase: AB182_29555.
  trans-3-Chloro-2-propene-1-ol => trans-3-Chloroallyl aldehyde. trans-3-Chloro-2-propene-1-ol + NAD+ <=> trans-3-Chloroallyl aldehyde + NADH + H+ (R05233, EC 1.1.1.1). Catalysed by alcohol dehydrogenase: AB182_24755; S-(hydroxymethyl)glutathione dehydrogenase / alcohol dehydrogenase: AB182_12720; acetaldehyde dehydrogenase / alcohol dehydrogenase: AB182_13300; alcohol dehydrogenase: AB182_14090.
  trans-3-Chloroallyl aldehyde => trans-3-Chloroacrylic acid. trans-3-Chloroallyl aldehyde + H2O <=> trans-3-Chloroacrylic acid + 2 H+ (R05237, EC 1.2.1.3). Catalysed by aldehyde dehydrogenase (NAD+): AB182_11770.
  cis-3-Chloro-2-propene-1-ol => cis-3-Chloroallyl aldehyde. cis-3-Chloro-2-propene-1-ol + NAD+ <=> cis-3-Chloroallyl aldehyde + NADH + H+ (R05234, EC 1.1.1.1). Catalysed by alcohol dehydrogenase: AB182_24755; S-(hydroxymethyl)glutathione dehydrogenase / alcohol dehydrogenase: AB182_12720; acetaldehyde dehydrogenase / alcohol dehydrogenase: AB182_13300; alcohol dehydrogenase: AB182_14090.
  cis-3-Chloroallyl aldehyde => cis-3-Chloroacrylic acid. cis-3-Chloroallyl aldehyde + H2O <=> cis-3-Chloroacrylic acid + 2 H+ (R05238, EC 1.2.1.3). Catalysed by aldehyde dehydrogenase (NAD+): AB182_11770.
  Acetylene => Ethylene. Acetylene + Reduced ferredoxin + 2 H+ + ATP + H2O <=> Ethylene + Oxidized ferredoxin + ADP + Orthophosphate (R05496, EC 1.18.6.1). Catalysed by nitrogenase molybdenum-iron protein alpha chain: AB182_11895; nitrogenase iron protein NifH: nifH (AB182_11900); nitrogenase molybdenum-iron protein beta chain: AB182_11890.

The pathway described above: Chloroalkane and chloroalkene degradation - Phytobacter ursingii
KEGG pathway kin00625
Class: Metabolism > Xenobiotics biodegradation and metabolism
